Phenylalanine, tyrosine and tryptophan biosynthesis - Mollisia scopiformis
KEGG pathway psco00400
Organism: Mollisia scopiformis (Eukaryotes > Fungi > Ascomycetes > Leotiomycetes)
The steps and any description are KEGG's general ones. This genome's genes are matched to them by orthology.
Class: Metabolism > Amino acid metabolism

Shikimate pathway, phosphoenolpyruvate + erythrose-4P => chorismate (module M00022, complete in this genome)
1. Phosphoenolpyruvate + D-Erythrose 4-phosphate => 2-Dehydro-3-deoxy-D-arabino-heptonate 7-phosphate. Phosphoenolpyruvate + D-Erythrose 4-phosphate + H2O <=> 2-Dehydro-3-deoxy-D-arabino-heptonate 7-phosphate + Orthophosphate (R01826, EC 2.5.1.54). Catalysed by 3-deoxy-7-phosphoheptulonate synthase: LY89DRAFT_639830, LY89DRAFT_675823, LY89DRAFT_680779.
2. 2-Dehydro-3-deoxy-D-arabino-heptonate 7-phosphate => 3-Dehydroquinate. 2-Dehydro-3-deoxy-D-arabino-heptonate 7-phosphate <=> 3-Dehydroquinate + Orthophosphate (R03083, EC 4.2.3.4). Catalysed by 3-dehydroquinate synthase: LY89DRAFT_575897; pentafunctional AROM polypeptide: LY89DRAFT_605552.
3. 3-Dehydroquinate <=> 3-Dehydroshikimate. 3-Dehydroquinate <=> 3-Dehydroshikimate + H2O (R03084, EC 4.2.1.10). Catalysed by 3-dehydroquinate dehydratase I: LY89DRAFT_99529; 3-dehydroquinate dehydratase II: LY89DRAFT_635431; pentafunctional AROM polypeptide: LY89DRAFT_605552.
4. 3-Dehydroshikimate <=> Shikimate. Shikimate + NADP+ <=> 3-Dehydroshikimate + NADPH + H+ (R02413, EC 1.1.1.25). Catalysed by pentafunctional AROM polypeptide: LY89DRAFT_605552.
5. Shikimate => Shikimate 3-phosphate. ATP + Shikimate <=> ADP + Shikimate 3-phosphate (R02412, EC 2.7.1.71). Catalysed by pentafunctional AROM polypeptide: LY89DRAFT_605552.
6. Shikimate 3-phosphate <=> 5-O-(1-Carboxyvinyl)-3-phosphoshikimate. Phosphoenolpyruvate + Shikimate 3-phosphate <=> Orthophosphate + 5-O-(1-Carboxyvinyl)-3-phosphoshikimate (R03460, EC 2.5.1.19). Catalysed by pentafunctional AROM polypeptide: LY89DRAFT_605552.
7. 5-O-(1-Carboxyvinyl)-3-phosphoshikimate => Chorismate. 5-O-(1-Carboxyvinyl)-3-phosphoshikimate <=> Chorismate + Orthophosphate (R01714, EC 4.2.3.5). Catalysed by chorismate synthase: LY89DRAFT_661977.

Tryptophan biosynthesis, chorismate => tryptophan (module M00023, complete in this genome)
1. Chorismate => Anthranilate. Chorismate + Ammonia <=> Anthranilate + Pyruvate + H2O (R00985, EC 4.1.3.27). Catalysed by anthranilate synthase component I: LY89DRAFT_571625, LY89DRAFT_693110, LY89DRAFT_781218; anthranilate synthase / indole-3-glycerol phosphate synthase / phosphoribosylanthranilate isomerase: LY89DRAFT_686152. Alternatively: Chorismate + L-Glutamine <=> Anthranilate + Pyruvate + L-Glutamate (R00986, EC 4.1.3.27). Catalysed by anthranilate synthase component I: LY89DRAFT_571625, LY89DRAFT_693110, LY89DRAFT_781218; anthranilate synthase / indole-3-glycerol phosphate synthase / phosphoribosylanthranilate isomerase: LY89DRAFT_686152.
2. Anthranilate <=> N-(5-Phospho-D-ribosyl)anthranilate. N-(5-Phospho-D-ribosyl)anthranilate + Diphosphate <=> Anthranilate + 5-Phospho-alpha-D-ribose 1-diphosphate (R01073, EC 2.4.2.18). Catalysed by anthranilate phosphoribosyltransferase: LY89DRAFT_659590.
3. N-(5-Phospho-D-ribosyl)anthranilate <=> 1-(2-Carboxyphenylamino)-1-deoxy-D-ribulose 5-phosphate (R03509, EC 5.3.1.24). Catalysed by anthranilate synthase / indole-3-glycerol phosphate synthase / phosphoribosylanthranilate isomerase: LY89DRAFT_686152.
4. 1-(2-Carboxyphenylamino)-1-deoxy-D-ribulose 5-phosphate <=> Indoleglycerol phosphate. 1-(2-Carboxyphenylamino)-1-deoxy-D-ribulose 5-phosphate <=> Indoleglycerol phosphate + CO2 + H2O (R03508, EC 4.1.1.48). Catalysed by anthranilate synthase / indole-3-glycerol phosphate synthase / phosphoribosylanthranilate isomerase: LY89DRAFT_686152.
5. Indoleglycerol phosphate <=> L-Tryptophan. L-Serine + Indoleglycerol phosphate <=> L-Tryptophan + D-Glyceraldehyde 3-phosphate + H2O (R02722, EC 4.2.1.20). Catalysed by tryptophan synthase: LY89DRAFT_785190.

Phenylalanine biosynthesis, chorismate => phenylpyruvate => phenylalanine (module M00024, complete in this genome)
1. Chorismate <=> Prephenate (R01715, EC 5.4.99.5). Catalysed by chorismate mutase: LY89DRAFT_697423.
2. Prephenate => Phenylpyruvate. Prephenate <=> Phenylpyruvate + H2O + CO2 (R01373, EC 4.2.1.51). Catalysed by prephenate dehydratase: LY89DRAFT_579899.
3. Phenylpyruvate <=> L-Phenylalanine. L-Phenylalanine + 2-Oxoglutarate <=> Phenylpyruvate + L-Glutamate (R00694, EC 2.6.1.1, 2.6.1.5, 2.6.1.57, 2.6.1.9). Catalysed by histidinol-phosphate aminotransferase: LY89DRAFT_67305, LY89DRAFT_708555; aromatic amino acid aminotransferase I / 2-aminoadipate transaminase: LY89DRAFT_633729; aspartate aminotransferase, cytoplasmic: LY89DRAFT_586788, LY89DRAFT_636034; aspartate aminotransferase, mitochondrial: LY89DRAFT_784954.

Tyrosine biosynthesis, chorismate => HPP => tyrosine (module M00025, complete in this genome)
1. Chorismate <=> Prephenate. Reaction R01715 (LY89DRAFT_697423), as in step 1 of module M00024.
2. Prephenate <=> 3-(4-Hydroxyphenyl)pyruvate. Prephenate + NADP+ <=> 3-(4-Hydroxyphenyl)pyruvate + CO2 + NADPH + H+ (R01730, EC 1.3.1.13). Catalysed by prephenate dehydrogenase (NADP+): LY89DRAFT_688908.
3. 3-(4-Hydroxyphenyl)pyruvate <=> L-Tyrosine. L-Tyrosine + 2-Oxoglutarate <=> 3-(4-Hydroxyphenyl)pyruvate + L-Glutamate (R00734, EC 2.6.1.1, 2.6.1.5, 2.6.1.57, 2.6.1.9). Catalysed by histidinol-phosphate aminotransferase: LY89DRAFT_67305, LY89DRAFT_708555; aromatic amino acid aminotransferase I / 2-aminoadipate transaminase: LY89DRAFT_633729; aspartate aminotransferase, cytoplasmic: LY89DRAFT_586788, LY89DRAFT_636034; aspartate aminotransferase, mitochondrial: LY89DRAFT_784954.

Further reactions
- L-Arogenate => L-Phenylalanine. L-Arogenate <=> L-Phenylalanine + H2O + CO2 (R00691, EC 4.2.1.51). Catalysed by prephenate dehydratase: LY89DRAFT_579899.
- 3-Dehydroshikimate => 3,4-Dihydroxybenzoate. 3-Dehydroshikimate <=> 3,4-Dihydroxybenzoate + H2O (R01627, EC 4.2.1.118). Catalysed by 3-dehydroshikimate dehydratase: LY89DRAFT_590036, LY89DRAFT_680001.
- L-Phenylalanine => Phenylpyruvate. L-Phenylalanine + H2O + Oxygen <=> Phenylpyruvate + Ammonia + Hydrogen peroxide (R00689, EC 1.4.3.2). Catalysed by L-amino-acid oxidase: LY89DRAFT_790482.
- L-Tyrosine => 3-(4-Hydroxyphenyl)pyruvate. L-Tyrosine + H2O + Oxygen <=> 3-(4-Hydroxyphenyl)pyruvate + Ammonia + Hydrogen peroxide (R00729, EC 1.4.3.2). Catalysed by L-amino-acid oxidase: LY89DRAFT_790482.
- Quinate <=> 3-Dehydroquinate. Quinate + NAD+ <=> 3-Dehydroquinate + NADH + H+ (R01872, EC 1.1.1.24). Catalysed by quinate dehydrogenase: LY89DRAFT_680000, LY89DRAFT_698602.

Modules complete in this genome
- Shikimate pathway, phosphoenolpyruvate + erythrose-4P => chorismate (M00022)
- Tryptophan biosynthesis, chorismate => tryptophan (M00023)
- Phenylalanine biosynthesis, chorismate => phenylpyruvate => phenylalanine (M00024)
- Tyrosine biosynthesis, chorismate => HPP => tyrosine (M00025)
